6-hydroxymethyl-dihydropterin diphosphate biosynthesis I

Organism: Arabidopsis thaliana Ler
Source: LerCyc enzyme list, placed on PMN pathways by enzyme name (computationally predicted pathway/genome database)

Identifier: PWY-6147
Pathway class: 6-Hydroxymethyl-Dihydropterin Diphosphate Biosynthesis
Evidence in the reference record: experimental

Summary (from the reference record of this pathway):
6-hydroxymethyl-dihydropterin diphosphate is the pterin precursor for the biosynthesis of several important cofactors, including tetrahydrofolate, methanopterin and sarcinapterin. This pterin is synthesized from GTP in a pathway that starts with GTP cyclohydrolase I, which converts GTP into 7,8-dihydroneopterin triphosphate. The triphosphate motif is removed by process that is still not completely understood, and the resulting 7,8-dihydro-D-neopterin is converted to 6-hydroxymethyl-7,8-dihydropterin by dihydroneopterin aldolase (FolB). In plants the pterin moiety is formed from GTP in the cytosol.

Reactions in order:
1. GTP + H2O => H+ + formate + 7,8-dihydroneopterin 3'-triphosphate (EC 3.5.4.16; GTP-CYCLOHYDRO-I-RXN)
   enzyme: GTP cyclohydrolase I, encoded by GENE-AXX17_AT3G07220
2. 7,8-dihydroneopterin 3'-triphosphate + H2O => H+ + 7,8-dihydroneopterin 3'-phosphate + diphosphate (EC 3.6.1.67; H2NEOPTERINP3PYROPHOSPHOHYDRO-RXN)
   enzyme: dihydroneopterin triphosphate diphosphatase, encoded by GENE-AXX17_AT1G62830
3. 7,8-dihydroneopterin 3'-phosphate + H2O => D-erythro-7,8-dihydroneopterin + phosphate (EC 3.6.1; DIHYDRONEOPTERIN-MONO-P-DEPHOS-RXN)
   no enzyme is linked to this step in the database
4. D-erythro-7,8-dihydroneopterin => glycolaldehyde + 6-(hydroxymethyl)-7,8-dihydropterin (EC 4.1.2.25; H2NEOPTERINALDOL-RXN)
   enzyme: dihydroneopterin aldolase, encoded by GENE-AXX17_AT5G62530, GENE-AXX17_AT3G23310, GENE-AXX17_AT3G11690
5. 6-(hydroxymethyl)-7,8-dihydropterin + ATP => H+ + (7,8-dihydropterin-6-yl)methyl diphosphate + AMP (EC 2.7.6.3; H2PTERIDINEPYROPHOSPHOKIN-RXN)
   enzyme: 2-amino-4-hydroxy-6-hydroxymethyldihydropteridine diphosphokinase, encoded by GENE-AXX17_AT1G63240, GENE-AXX17_AT4G34400, GENE-AXX17_AT2G14540

Genes (8): GENE-AXX17_AT3G07220, GENE-AXX17_AT1G62830, GENE-AXX17_AT5G62530, GENE-AXX17_AT3G23310, GENE-AXX17_AT3G11690, GENE-AXX17_AT1G63240, GENE-AXX17_AT4G34400, GENE-AXX17_AT2G14540
